# Caffeine metabolism - Leuresthes tenuis (California grunion)
KEGG pathway ltu00232
Organism: Leuresthes tenuis (California grunion) (Eukaryotes > Animals > Fishes > other Teleostei)
Genes are placed on KEGG's reference pathway by orthology. The organism may not use every step.
Only part of this genome's gene assignments is listed here.
Class: Metabolism > Biosynthesis of other secondary metabolites

Reactions:
* 1-Methylxanthine => 1-Methyluric acid. 1-Methylxanthine + H2O + Oxygen <=> 1-Methyluric acid + Hydrogen peroxide (R07942, EC 1.17.3.2). Catalysed by xanthine dehydrogenase/oxidase: 140288919.
* 1,3,7-Trimethyluric acid => 3,6,8-Trimethylallantoin. 1,3,7-Trimethyluric acid + Oxygen + 2 H2O <=> 3,6,8-Trimethylallantoin + CO2 + Hydrogen peroxide (R07981, EC 1.7.3.3). Catalysed by urate oxidase: uox (140311845).
* 1,7-Dimethylxanthine => 1,7-Dimethyluric acid. 1,7-Dimethylxanthine + Oxygen + H2O <=> 1,7-Dimethyluric acid + Hydrogen peroxide (R07977, EC 1.17.3.2). Catalysed by xanthine dehydrogenase/oxidase: 140288919.
* Theobromine => 3,7-Dimethyluric acid. Theobromine + H2O + Oxygen <=> 3,7-Dimethyluric acid + Hydrogen peroxide (R07978, EC 1.17.3.2). Catalysed by xanthine dehydrogenase/oxidase: 140288919.
* 7-Methylxanthine => 7-Methyluric acid. 7-Methylxanthine + Oxygen + H2O <=> 7-Methyluric acid + Hydrogen peroxide (R07979, EC 1.17.3.2). Catalysed by xanthine dehydrogenase/oxidase: 140288919.
